Adenosylcobalamin biosynthesis in Paenibacillus ginsengarvi

Class: Cofactor biosynthesis. Proteins placed by automatic annotation (unreviewed entries).

Sub-pathway: cob(II)yrinate a,c-diamide from sirohydrochlorin (anaerobic route)
Step 10 of 10: cobyrinate a,c-diamide synthase (glutamine-hydrolyzing) (EC 6.3.5.11). Genes: cbiA (D7M11_27235, A0A3B0BP30)
  cob(II)yrinate + 2 L-glutamine + 2 ATP + 2 H2O = cob(II)yrinate a,c diamide + 2 L-glutamate + 2 ADP + 2 phosphate + 2 H(+) [RHEA:26289]

Sub-pathway: adenosylcobalamin from cob(II)yrinate a,c-diamide
Step 2 of 7: corrinoid adenosyltransferase (EC 2.5.1.17). Genes: D7M11_27730 (A0A3B0BIH1)
  2 cob(II)yrinate a,c diamide + reduced [electron-transfer flavoprotein] + 2 ATP = 2 adenosylcob(III)yrinate a,c-diamide + 2 triphosphate + oxidized [electron-transfer flavoprotein] + 3 H(+) [RHEA:11528]
  2 cob(II)alamin + reduced [electron-transfer flavoprotein] + 2 ATP = 2 adenosylcob(III)alamin + 2 triphosphate + oxidized [electron-transfer flavoprotein] + 3 H(+) [RHEA:28671]
Step 5 of 7: adenosylcobinamide-phosphate guanylyltransferase (EC 2.7.7.62); adenosylcobinamide kinase (EC 2.7.1.156). Genes: D7M11_27750 (A0A3B0BLJ3)
  adenosylcob(III)inamide phosphate + GTP + H(+) = adenosylcob(III)inamide-GDP + diphosphate [RHEA:22712]
  adenosylcob(III)inamide + ATP = adenosylcob(III)inamide phosphate + ADP + H(+) [RHEA:15769]
  adenosylcob(III)inamide + GTP = adenosylcob(III)inamide phosphate + GDP + H(+) [RHEA:15765]
Step 7 of 7: adenosylcobinamide-GDP ribazoletransferase (EC 2.7.8.26). Genes: cobS (D7M11_27740, A0A3B0BMS1)
  alpha-ribazole 5'-phosphate + adenosylcob(III)inamide-GDP = adenosylcob(III)alamin 5'-phosphate + GMP + H(+) [RHEA:23560]
  alpha-ribazole + adenosylcob(III)inamide-GDP = adenosylcob(III)alamin + GMP + H(+) [RHEA:16049]

Not placed at a step:
Member: threonine-phosphate decarboxylase (EC 4.1.1.81). Genes: cobQ (D7M11_27735, A0A3B0BNM6)
  O-phospho-L-threonine + H(+) = (R)-1-aminopropan-2-yl phosphate + CO2 [RHEA:11492]
Other members. Genes: cobD (D7M11_27745, A0A3B0BLG7)
